Ligilactobacillus ruminis SRCM218231
====================================

Carbohydrate-active enzymes of this genome, by CAZy family (locus or protein name [GenBank protein]).
Taxonomy ID: 1623
Lineage: cellular organisms; Bacteria; Bacillati; Bacillota; Bacilli; Lactobacillales; Lactobacillaceae; Ligilactobacillus
Glycoside Hydrolases (GH) in 22 proteins; GlycosylTransferases (GT) in 32 proteins; Carbohydrate Esterases (CE) in 2 proteins; Carbohydrate-Binding Modules (CBM) in 9 proteins

GH1
  QYH55_00120 [WKB70787.1]
  QYH55_00655 (fragment) [WKB71727.1]
  QYH55_00650 (fragment) [WKB70880.1]
  QYH55_00160 [WKB70795.1]
  QYH55_09285 [WKB70545.1]
  QYH55_00645 (fragment) [WKB71726.1]
GH3
  QYH55_09585 [WKB70601.1]
GH13
  QYH55_00705 [WKB70888.1]
  QYH55_07915 [WKB70326.1]
  QYH55_02545 (fragment) [WKB71233.1]
GH25
  QYH55_09600 [WKB71792.1]
GH32
  QYH55_00675 [WKB70884.1]
GH36
  QYH55_01140 [WKB70972.1]
GH53
  QYH55_09595 [WKB70603.1]
GH65
  QYH55_00455 [WKB70849.1]
GH73
  QYH55_07720 [WKB70289.1]
GH73+CBM50+CBM50+CBM50+CBM50+CBM50+CBM50+CBM50+CBM50
  QYH55_03010 [WKB71297.1]
GH166
  QYH55_05505 (fragment) [WKB69898.1]
  QYH55_05515 (fragment) [WKB69900.1]
GT2
  QYH55_09990 [WKB70676.1]
  QYH55_09950 [WKB70668.1]
  QYH55_02365 [WKB71199.1]
  QYH55_09935 [WKB70666.1]
  QYH55_09735 [WKB70628.1]
  QYH55_04500 [WKB71576.1]
  QYH55_09820 [WKB70644.1]
  QYH55_01470 (fragment) [WKB71734.1]
  QYH55_09805 [WKB70641.1]
  QYH55_09700 [WKB70621.1]
  QYH55_09790 [WKB70638.1]
  QYH55_02375 [WKB71201.1]
GT4
  QYH55_06440 [WKB70059.1]
  QYH55_06445 [WKB70060.1]
  QYH55_09945 [WKB70667.1]
GT5
  QYH55_02535 (GlgA) [WKB71231.1]
GT8
  QYH55_09410 [WKB70567.1]
GT14
  QYH55_04490 (fragment) [WKB71574.1]
  QYH55_09785 [WKB70637.1]
GT26
  QYH55_08330 [WKB70393.1]
GT28
  QYH55_03740 (MurG) [WKB71430.1]
GT32
  QYH55_10005 [WKB70679.1]
GT35
  QYH55_02540 [WKB71232.1]
GT51
  QYH55_05030 [WKB71677.1]
  QYH55_05940 [WKB69980.1]
GT111
  QYH55_09710 (fragment) [WKB70623.1]
GT113
  QYH55_04495 [WKB71575.1]
  QYH55_09800 [WKB70640.1]
GT119
  QYH55_03470 [WKB71380.1]
  QYH55_03885 [WKB71458.1]
GT125
  QYH55_07340 [WKB70219.1]
GTnc
  QYH55_02400 [WKB71206.1]
CE7
  QYH55_09320 (fragment) [WKB70550.1]
CE9
  QYH55_08340 (NagA) [WKB70395.1]
CBM34+GH13
  QYH55_00710 [WKB70889.1]
  QYH55_00740 [WKB70895.1]
CBM48+GH13
  QYH55_02520 (GlgB) [WKB71229.1]
CBM50
  QYH55_02095 [WKB71147.1]
  QYH55_04270 [WKB71533.1]
  QYH55_06545 [WKB70078.1]
  QYH55_05195 [WKB71708.1]
CBM50+CBM50+CBM50
  QYH55_00765 [WKB70900.1]